# Protein biosynthesis > ribosome biogenesis > small ribosomal subunit (SSU) > SSU processome > pre-40S ribosomal subunit nuclear assembly > assembly factor (UTP7)

Organism: Arabidopsis thaliana
Source: MapMan bin assignment (PLAZA 5.0)

Genes assigned to this bin (1):
- AT3G10530 (Transducin/WD40 repeat-like superfamily protein)

Identifier: 17.1.3.2.1.10
Parent bin: Protein biosynthesis > ribosome biogenesis > small ribosomal subunit (SSU) > SSU processome > pre-40S ribosomal subunit nuclear assembly
